AA96G00024 targets
Aethionema arabicum, PlantRegMap

Method: promoter scan with the factor's binding motif, no further support

Genes with the motif in their promoter (1349):
AA1015G00001, AA101G00008, AA1028G00002, AA102G00021, AA102G00048, AA102G00057, AA102G00130, AA102G00152, AA102G00165, AA102G00172, AA102G00216, AA102G00243, AA102G00246, AA102G00249, AA102G00259, AA102G00281, AA102G00310, AA102G00319, AA102G00320, AA102G00321, AA102G00322, AA102G00325, AA102G00329, AA103G00017, AA103G00018,
AA104G00004, AA104G00012, AA105G00003, AA105G00020, AA105G00023, AA106G00003, AA106G00016, AA1079G00001, AA108G00008, AA10G00016, AA10G00027, AA10G00043, AA10G00044, AA10G00078, AA10G00097, AA10G00105, AA10G00154, AA10G00172, AA10G00173, AA10G00213, AA10G00259, AA10G00265, AA10G00271, AA10G00295, AA10G00385,
AA10G00401, AA10G00412, AA10G00413, AA10G00416, AA10G00417, AA10G00429, AA10G00440, AA10G00441, AA10G00448, AA10G00449, AA10G00469, AA10G00485, AA112G00006, AA113G00011, AA114G00008, AA114G00012, AA114G00014, AA114G00015, AA115G00011, AA116G00003, AA1172G00001, AA117G00010, AA118G00046, AA118G00057, AA118G00065,
AA118G00069, AA119G00009, AA119G00010, AA119G00014, AA119G00015, AA119G00023, AA11G00032, AA11G00042, AA11G00048, AA11G00069, AA11G00071, AA11G00078, AA11G00083, AA11G00088, AA11G00089, AA11G00103, AA11G00107, AA11G00108, AA11G00140, AA11G00141, AA1225G00001, AA122G00003, AA123G00005, AA123G00010, AA123G00014,
AA123G00026, AA123G00027, AA123G00068, AA123G00073, AA123G00082, AA123G00122, AA123G00124, AA123G00133, AA123G00156, AA123G00165, AA123G00172, AA1247G00001, AA124G00004, AA124G00022, AA125G00007, AA127G00015, AA127G00016, AA128G00003, AA1290G00001, AA12G00010, AA12G00050, AA12G00058, AA12G00064, AA12G00068, AA12G00088,
AA12G00093, AA12G00170, AA12G00181, AA12G00207, AA12G00221, AA131G00020, AA131G00032, AA131G00034, AA131G00061, AA131G00072, AA133G00013, AA1359G00002, AA137G00001, AA137G00005, AA139G00008, AA139G00010, AA13G00008, AA13G00028, AA13G00043, AA13G00059, AA13G00108, AA13G00126, AA143G00007, AA144G00006, AA148G00007,
AA14G00007, AA14G00035, AA14G00060, AA14G00065, AA14G00084, AA14G00089, AA154G00013, AA157G00006, AA159G00001, AA15G00001, AA15G00020, AA15G00034, AA15G00059, AA15G00062, AA15G00072, AA15G00083, AA15G00089, AA15G00098, AA15G00100, AA15G00123, AA15G00173, AA15G00200, AA15G00255, AA15G00259, AA15G00271,
AA15G00296, AA15G00302, AA160G00005, AA160G00007, AA1611G00001, AA161G00012, AA1649G00003, AA167G00003, AA167G00006, AA168G00020, AA168G00024, AA169G00011, AA16G00019, AA16G00020, AA16G00024, AA16G00033, AA16G00054, AA16G00077, AA16G00078, AA16G00089, AA171G00003, AA172G00007, AA178G00002, AA179G00003, AA17G00003,
AA17G00021, AA17G00025, AA17G00026, AA17G00029, AA17G00057, AA17G00069, AA17G00094, AA17G00120, AA184G00007, AA185G00006, AA186G00003, AA188G00004, AA18G00022, AA18G00031, AA18G00048, AA18G00071, AA18G00076, AA18G00100, AA18G00119, AA18G00127, AA18G00130, AA18G00145, AA18G00161, AA18G00162, AA18G00169,
AA18G00173, AA18G00175, AA18G00180, AA191G00001, AA198G00001, AA198G00002, AA198G00007, AA198G00009, AA198G00032, AA19G00041, AA19G00045, AA19G00049, AA19G00096, AA19G00097, AA19G00116, AA19G00119, AA19G00166, AA19G00169, AA19G00173, AA19G00183, AA19G00221, AA19G00224, AA19G00271, AA19G00294, AA19G00309,
AA19G00352, AA19G00402, AA19G00422, AA19G00424, AA19G00438, AA19G00447, AA19G00460, AA19G00477, AA19G00480, AA1G00004, AA1G00035, AA1G00043, AA1G00052, AA1G00093, AA1G00095, AA1G00113, AA1G00115, AA1G00123, AA1G00125, AA1G00150, AA1G00171, AA1G00183, AA207G00002, AA207G00003, AA207G00009,
AA208G00001, AA208G00004, AA208G00008, AA20G00002, AA20G00038, AA20G00058, AA20G00060, AA20G00070, AA210G00003, AA215G00007, AA217G00001, AA218G00009, AA21G00027, AA21G00052, AA21G00094, AA21G00102, AA21G00104, AA21G00111, AA21G00112, AA21G00124, AA21G00158, AA21G00162, AA21G00191, AA21G00222, AA21G00225,
AA21G00285, AA21G00286, AA21G00297, AA21G00349, AA21G00351, AA21G00362, AA21G00388, AA21G00404, AA21G00410, AA21G00445, AA21G00450, AA21G00460, AA21G00462, AA21G00468, AA2236G00001, AA2248G00001, AA224G00004, AA224G00005, AA228G00015, AA228G00016, AA22G00004, AA22G00049, AA22G00056, AA230G00002, AA232G00005,
AA234G00002, AA23G00046, AA23G00071, AA23G00099, AA244G00006, AA245G00003, AA245G00010, AA24G00013, AA24G00039, AA24G00072, AA251G00007, AA254G00006, AA255G00005, AA25G00034, AA25G00035, AA25G00059, AA25G00067, AA25G00069, AA25G00074, AA25G00102, AA25G00136, AA25G00143, AA260G00006, AA261G00001, AA263G00005,
AA26G00010, AA26G00020, AA26G00057, AA26G00064, AA26G00073, AA26G00088, AA26G00094, AA26G00097, AA26G00109, AA26G00128, AA26G00143, AA26G00156, AA26G00165, AA26G00198, AA26G00203, AA26G00206, AA26G00210, AA26G00282, AA26G00286, AA26G00316, AA26G00394, AA26G00395, AA26G00414, AA26G00423, AA26G00424,
AA26G00431, AA26G00442, AA26G00443, AA26G00447, AA26G00484, AA26G00510, AA26G00540, AA26G00541, AA26G00570, AA26G00576, AA26G00580, AA26G00612, AA26G00617, AA26G00625, AA26G00637, AA26G00643, AA26G00645, AA26G00675, AA26G00711, AA26G00715, AA26G00735, AA26G00746, AA26G00758, AA26G00774, AA26G00781,
AA26G00792, AA26G00819, AA26G00827, AA271G00002, AA273G00001, AA273G00002, AA27G00028, AA27G00037, AA27G00191, AA27G00194, AA27G00195, AA27G00214, AA27G00215, AA27G00221, AA283G00008, AA287G00004, AA28G00007, AA28G00034, AA290G00006, AA290G00007, AA29G00004, AA29G00039, AA29G00062, AA29G00064, AA29G00077,
AA29G00087, AA29G00101, AA29G00152, AA29G00166, AA29G00172, AA29G00180, AA29G00224, AA29G00227, AA29G00244, AA29G00259, AA29G00273, AA29G00284, AA29G00298, AA29G00316, AA29G00333, AA2G00011, AA2G00020, AA2G00028, AA2G00037, AA2G00056, AA2G00058, AA2G00102, AA2G00103, AA2G00105, AA2G00120,
AA2G00138, AA2G00149, AA2G00190, AA2G00195, AA2G00219, AA2G00222, AA304G00006, AA309G00001, AA309G00002, AA30G00036, AA30G00059, AA30G00111, AA30G00121, AA30G00141, AA30G00159, AA30G00160, AA30G00180, AA30G00193, AA30G00210, AA30G00219, AA30G00228, AA30G00230, AA30G00244, AA30G00251, AA30G00264,
AA30G00289, AA30G00296, AA30G00319, AA30G00320, AA30G00357, AA30G00358, AA30G00367, AA30G00377, AA3165G00003, AA31G00001, AA31G00016, AA31G00023, AA31G00025, AA31G00031, AA31G00055, AA31G00073, AA31G00092, AA31G00093, AA31G00108, AA31G00115, AA31G00126, AA31G00140, AA31G00150, AA31G00172, AA31G00190,
AA31G00208, AA31G00241, AA31G00250, AA31G00251, AA31G00261, AA31G00273, AA31G00282, AA31G00314, AA31G00330, AA31G00348, AA31G00395, AA31G00418, AA31G00426, AA31G00430, AA31G00439, AA31G00440, AA31G00450, AA31G00461, AA31G00464, AA31G00467, AA31G00470, AA31G00474, AA31G00491, AA31G00492, AA31G00493,
AA31G00519, AA31G00551, AA31G00593, AA31G00622, AA31G00645, AA31G00646, AA31G00653, AA31G00662, AA31G00667, AA31G00680, AA31G00684, AA31G00693, AA31G00694, AA31G00695, AA31G00707, AA31G00730, AA31G00747, AA31G00796, AA31G00806, AA31G00829, AA31G00873, AA31G00874, AA31G00879, AA320G00005, AA321G00001,
AA32G00011, AA32G00016, AA32G00036, AA32G00091, AA32G00098, AA32G00112, AA32G00120, AA32G00208, AA32G00220, AA32G00224, AA32G00234, AA32G00235, AA32G00239, AA32G00321, AA32G00323, AA32G00343, AA32G00349, AA32G00351, AA32G00373, AA32G00378, AA32G00431, AA32G00436, AA32G00447, AA32G00448, AA32G00459,
AA32G00464, AA32G00479, AA32G00480, AA32G00554, AA32G00564, AA32G00576, AA32G00583, AA32G00594, AA32G00612, AA32G00617, AA32G00634, AA32G00635, AA32G00658, AA32G00673, AA32G00737, AA32G00746, AA32G00876, AA32G00919, AA32G00930, AA32G00939, AA32G00952, AA32G00957, AA32G00962, AA32G01034, AA32G01051,
AA32G01055, AA32G01077, AA32G01089, AA32G01097, AA32G01104, AA32G01175, AA32G01188, AA32G01195, AA32G01221, AA32G01228, AA32G01239, AA334G00001, AA33G00041, AA33G00044, AA33G00045, AA33G00050, AA33G00074, AA33G00157, AA33G00203, AA33G00226, AA33G00231, AA33G00233, AA33G00269, AA33G00283, AA33G00301,
AA33G00319, AA33G00326, AA33G00344, AA34G00005, AA34G00012, AA34G00014, AA34G00019, AA356G00001, AA35G00003, AA35G00026, AA35G00032, AA35G00036, AA35G00040, AA35G00063, AA35G00068, AA36G00004, AA36G00048, AA371G00006, AA37G00040, AA37G00041, AA37G00046, AA37G00095, AA37G00134, AA37G00136, AA37G00157,
AA37G00165, AA37G00166, AA37G00168, AA37G00169, AA37G00170, AA37G00178, AA383G00001, AA38G00011, AA38G00027, AA38G00034, AA38G00050, AA38G00085, AA38G00114, AA38G00115, AA390G00001, AA39G00001, AA39G00030, AA39G00043, AA39G00044, AA39G00066, AA39G00072, AA39G00073, AA39G00079, AA39G00098, AA39G00108,
AA39G00119, AA39G00158, AA39G00170, AA39G00171, AA39G00176, AA39G00184, AA39G00196, AA39G00200, AA39G00202, AA39G00203, AA39G00205, AA39G00219, AA39G00222, AA39G00286, AA39G00293, AA39G00344, AA39G00351, AA39G00365, AA39G00391, AA39G00407, AA39G00417, AA39G00418, AA39G00425, AA39G00426, AA39G00482,
AA39G00543, AA39G00549, AA39G00560, AA39G00583, AA39G00591, AA39G00607, AA39G00614, AA39G00616, AA39G00622, AA39G00626, AA39G00636, AA39G00638, AA39G00663, AA39G00670, AA39G00677, AA39G00684, AA39G00721, AA39G00723, AA39G00747, AA39G00754, AA39G00758, AA39G00762, AA39G00770, AA39G00813, AA3G00017,
AA3G00027, AA3G00030, AA3G00048, AA3G00050, AA3G00082, AA3G00093, AA3G00101, AA3G00118, AA3G00160, AA3G00164, AA3G00169, AA3G00175, AA3G00184, AA3G00204, AA3G00205, AA3G00265, AA3G00275, AA3G00317, AA40G00020, AA40G00029, AA40G00059, AA40G00061, AA40G00062, AA40G00103, AA40G00130,
AA40G00142, AA40G00154, AA40G00156, AA40G00171, AA40G00204, AA40G00216, AA40G00223, AA40G00265, AA40G00281, AA40G00291, AA40G00311, AA40G00315, AA40G00336, AA40G00337, AA40G00371, AA40G00387, AA40G00399, AA40G00412, AA40G00413, AA40G00435, AA40G00450, AA40G00463, AA40G00479, AA40G00480, AA40G00483,
AA40G00484, AA40G00500, AA40G00539, AA40G00580, AA40G00581, AA40G00625, AA40G00648, AA40G00649, AA40G00658, AA40G00667, AA41G00002, AA41G00042, AA41G00052, AA41G00053, AA41G00060, AA427G00004, AA42G00001, AA42G00033, AA43G00015, AA43G00033, AA43G00034, AA43G00078, AA43G00079, AA43G00084, AA43G00101,
AA43G00112, AA43G00118, AA43G00124, AA441G00002, AA44G00009, AA44G00015, AA44G00022, AA44G00036, AA44G00052, AA44G00065, AA44G00092, AA44G00093, AA44G00094, AA44G00095, AA44G00096, AA44G00097, AA44G00098, AA44G00099, AA44G00146, AA44G00164, AA44G00218, AA44G00219, AA44G00271, AA44G00277, AA44G00280,
AA44G00288, AA44G00290, AA44G00292, AA44G00301, AA44G00309, AA44G00351, AA44G00352, AA44G00362, AA44G00363, AA44G00413, AA44G00427, AA44G00428, AA44G00433, AA44G00435, AA44G00437, AA44G00440, AA44G00442, AA44G00455, AA44G00456, AA44G00458, AA44G00459, AA44G00484, AA44G00485, AA44G00513, AA44G00537,
AA44G00545, AA44G00563, AA44G00566, AA44G00572, AA44G00591, AA44G00599, AA44G00606, AA44G00617, AA44G00642, AA44G00670, AA44G00672, AA44G00697, AA44G00705, AA44G00726, AA44G00728, AA453G00001, AA459G00002, AA45G00027, AA462G00002, AA46G00076, AA46G00077, AA46G00098, AA46G00113, AA46G00156, AA46G00157,
AA46G00185, AA46G00202, AA472G00001, AA47G00007, AA47G00008, AA47G00010, AA47G00016, AA47G00017, AA47G00020, AA47G00025, AA47G00027, AA484G00001, AA488G00001, AA49G00020, AA49G00032, AA49G00039, AA4G00006, AA4G00015, AA4G00024, AA4G00032, AA4G00046, AA4G00047, AA4G00088, AA4G00113, AA4G00142,
AA4G00157, AA4G00168, AA4G00188, AA4G00189, AA4G00205, AA4G00213, AA4G00229, AA4G00236, AA4G00237, AA4G00256, AA4G00257, AA4G00265, AA4G00269, AA4G00272, AA4G00282, AA4G00285, AA4G00303, AA50G00021, AA50G00044, AA51G00036, AA52G00038, AA53G00001, AA53G00003, AA53G00020, AA53G00024,
AA53G00056, AA53G00160, AA53G00161, AA53G00164, AA53G00165, AA53G00206, AA53G00232, AA53G00237, AA53G00263, AA53G00304, AA53G00323, AA53G00328, AA53G00337, AA53G00338, AA53G00354, AA53G00382, AA53G00422, AA53G00449, AA53G00494, AA53G00500, AA53G00503, AA53G00531, AA53G00542, AA53G00545, AA53G00550,
AA53G00551, AA53G00552, AA53G00582, AA53G00595, AA53G00605, AA53G00618, AA53G00619, AA53G00622, AA53G00659, AA53G00723, AA53G00740, AA53G00743, AA53G00748, AA53G00762, AA53G00772, AA53G00773, AA53G00798, AA53G00808, AA53G00832, AA53G00838, AA53G00849, AA53G00872, AA53G00873, AA53G00879, AA53G00889,
AA53G00890, AA53G00901, AA53G01001, AA53G01003, AA53G01021, AA53G01025, AA53G01040, AA53G01063, AA53G01072, AA53G01078, AA53G01082, AA53G01102, AA53G01111, AA53G01113, AA53G01162, AA53G01173, AA53G01191, AA53G01192, AA53G01193, AA53G01194, AA53G01195, AA53G01196, AA53G01209, AA53G01225, AA53G01226,
AA53G01227, AA53G01228, AA53G01231, AA53G01232, AA53G01235, AA53G01236, AA53G01251, AA53G01256, AA53G01260, AA53G01262, AA53G01281, AA53G01307, AA53G01320, AA53G01326, AA53G01329, AA53G01332, AA53G01353, AA53G01355, AA53G01357, AA53G01365, AA53G01372, AA53G01377, AA53G01381, AA53G01382, AA53G01404,
AA53G01431, AA540G00004, AA54G00048, AA54G00082, AA54G00087, AA54G00113, AA54G00129, AA54G00130, AA54G00161, AA54G00168, AA54G00178, AA54G00273, AA54G00311, AA54G00345, AA54G00400, AA54G00403, AA54G00418, AA556G00001, AA55G00017, AA55G00045, AA563G00001, AA56G00017, AA56G00020, AA56G00039, AA56G00043,
AA56G00047, AA56G00080, AA571G00002, AA577G00001, AA57G00030, AA57G00034, AA57G00040, AA57G00047, AA57G00048, AA57G00054, AA57G00057, AA57G00066, AA57G00067, AA57G00106, AA57G00130, AA57G00132, AA57G00135, AA57G00139, AA57G00162, AA57G00178, AA57G00219, AA57G00248, AA57G00257, AA57G00268, AA57G00272,
AA57G00316, AA57G00338, AA57G00339, AA57G00341, AA57G00357, AA57G00360, AA57G00363, AA57G00406, AA57G00409, AA57G00414, AA57G00421, AA57G00432, AA57G00456, AA57G00457, AA57G00480, AA57G00481, AA57G00490, AA57G00495, AA57G00500, AA58G00010, AA58G00018, AA59G00025, AA5G00001, AA5G00009, AA5G00033,
AA5G00065, AA5G00122, AA5G00142, AA5G00144, AA5G00146, AA5G00152, AA5G00155, AA5G00207, AA5G00212, AA5G00232, AA5G00238, AA5G00261, AA5G00286, AA60G00005, AA60G00006, AA60G00040, AA60G00071, AA60G00076, AA60G00085, AA60G00087, AA60G00146, AA60G00151, AA60G00180, AA60G00239, AA60G00248,
AA60G00255, AA60G00278, AA60G00280, AA60G00281, AA60G00286, AA61G00002, AA61G00014, AA61G00057, AA61G00060, AA61G00077, AA61G00109, AA61G00130, AA61G00155, AA61G00178, AA61G00195, AA61G00212, AA61G00225, AA61G00226, AA61G00262, AA61G00263, AA61G00271, AA61G00285, AA61G00293, AA61G00318, AA61G00323,
AA61G00425, AA61G00426, AA61G00433, AA61G00448, AA61G00449, AA61G00450, AA61G00473, AA61G00510, AA61G00605, AA61G00643, AA61G00660, AA61G00681, AA626G00002, AA62G00014, AA62G00081, AA63G00016, AA64G00008, AA64G00014, AA64G00020, AA655G00001, AA655G00002, AA65G00079, AA65G00088, AA65G00103, AA65G00123,
AA65G00149, AA65G00165, AA65G00173, AA65G00203, AA65G00214, AA65G00288, AA65G00346, AA65G00350, AA663G00004, AA679G00002, AA67G00026, AA68G00015, AA68G00039, AA69G00005, AA69G00036, AA69G00041, AA69G00051, AA6G00017, AA6G00040, AA6G00042, AA6G00089, AA6G00144, AA6G00163, AA6G00194, AA6G00291,
AA6G00313, AA6G00319, AA6G00344, AA6G00348, AA70G00022, AA70G00023, AA71G00024, AA742G00002, AA74G00001, AA74G00003, AA75G00005, AA75G00007, AA75G00012, AA75G00024, AA75G00029, AA75G00037, AA75G00040, AA75G00048, AA76G00002, AA76G00008, AA76G00022, AA77G00009, AA77G00014, AA77G00030, AA78G00029,
AA79G00007, AA79G00008, AA79G00023, AA7G00033, AA7G00035, AA7G00076, AA7G00101, AA7G00104, AA7G00125, AA7G00146, AA804G00001, AA81G00030, AA81G00031, AA81G00041, AA81G00042, AA81G00059, AA81G00062, AA820G00003, AA84G00016, AA86G00010, AA87G00054, AA87G00087, AA87G00095, AA87G00102, AA87G00136,
AA87G00142, AA87G00158, AA87G00168, AA87G00233, AA87G00256, AA87G00262, AA87G00263, AA87G00272, AA87G00282, AA87G00302, AA87G00310, AA87G00331, AA87G00370, AA87G00376, AA87G00378, AA886G00002, AA89G00009, AA89G00013, AA89G00019, AA89G00056, AA8G00010, AA8G00022, AA8G00043, AA8G00050, AA8G00081,
AA8G00085, AA8G00096, AA8G00102, AA8G00107, AA8G00110, AA8G00117, AA8G00125, AA8G00181, AA8G00211, AA8G00218, AA8G00234, AA8G00247, AA8G00255, AA8G00260, AA8G00294, AA8G00313, AA8G00342, AA8G00350, AA8G00357, AA90G00025, AA90G00052, AA90G00058, AA90G00060, AA92G00001, AA92G00007,
AA93G00013, AA93G00027, AA93G00034, AA93G00051, AA93G00055, AA93G00061, AA93G00094, AA93G00108, AA93G00119, AA93G00123, AA93G00124, AA93G00140, AA93G00147, AA93G00157, AA93G00159, AA93G00175, AA93G00218, AA95G00006, AA969G00001, AA96G00001, AA96G00020, AA96G00021, AA96G00024, AA96G00126, AA96G00141,
AA96G00142, AA97G00010, AA97G00020, AA97G00021, AA97G00023, AA99G00005, AA99G00012, AA99G00015, AA9G00003, AA9G00019, AA9G00028, AA9G00037, AA9G00045, AA9G00048, AA9G00050, AA9G00059, AA9G00060, AA9G00075, AA9G00078, AA9G00126, AA9G00127, AA9G00153, AA9G00155, AA9G00205
